Ribosome - Maioricimonas rarisocia
KEGG pathway mri03010
Organism: Maioricimonas rarisocia (Prokaryotes > Bacteria > Planctomycetota > Maioricimonas)
The steps and any description are KEGG's general ones. This genome's genes are matched to them by orthology.
Class: Genetic Information Processing > Translation

Genes:
  Mal4_09200: 16S ribosomal RNA [K01977]
  Mal4_25170: 16S ribosomal RNA [K01977]
  Mal4_14070: 23S ribosomal RNA [K01980]
  Mal4_14080: 23S ribosomal RNA [K01980]
  Mal4_14060: 5S ribosomal RNA [K01985]
  rps1 (Mal4_01110): 30S ribosomal protein S1 [K02945]
  rpsA_2 (Mal4_20990): 30S ribosomal protein S1 [K02945]
  rpsB (Mal4_50050): 30S ribosomal protein S2 [K02967]
  rpsC (Mal4_42010): 30S ribosomal protein S3 [K02982]
  rpsD (Mal4_23630): 30S ribosomal protein S4 [K02986]
  rpsE (Mal4_42120): 30S ribosomal protein S5 [K02988]
  rpsF (Mal4_14190): 30S ribosomal protein S6 [K02990]
  rpsG (Mal4_41920): 30S ribosomal protein S7 [K02992]
  rpsH (Mal4_42090): 30S ribosomal protein S8 [K02994]
  rpsI (Mal4_37190): 30S ribosomal protein S9 [K02996]
  rpsJ (Mal4_41940): 30S ribosomal protein S10 [K02946]
  rpsK (Mal4_42180): 30S ribosomal protein S11 [K02948]
  rpsL (Mal4_41910): 30S ribosomal protein S12 [K02950]
  rpsM (Mal4_42170): 30S ribosomal protein S13 [K02952]
  rpsZ (Mal4_42080): 30S ribosomal protein S14 type Z [K02954]
  rpsO (Mal4_50090): 30S ribosomal protein S15 [K02956]
  rpsP (Mal4_10270): 30S ribosomal protein S16 [K02959]
  rpsQ (Mal4_42040): 30S ribosomal protein S17 [K02961]
  rpsR (Mal4_24680): 30S ribosomal protein S18 [K02963]
  rpsS (Mal4_41990): 30S ribosomal protein S19 [K02965]
  rpsT (Mal4_31020): 30S ribosomal protein S20 [K02968]
  rpsU (Mal4_00920): 30S ribosomal protein S21 [K02970]
  rplA (Mal4_41850): 50S ribosomal protein L1 [K02863]
  rplB (Mal4_41980): 50S ribosomal protein L2 [K02886]
  rplC (Mal4_41950): 50S ribosomal protein L3 [K02906]
  rplD (Mal4_41960): 50S ribosomal protein L4 [K02926]
  rplE (Mal4_42070): 50S ribosomal protein L5 [K02931]
  rplF (Mal4_42100): 50S ribosomal protein L6 [K02933]
  rplI (Mal4_14170): 50S ribosomal protein L9 [K02939]
  rplJ (Mal4_41860): 50S ribosomal protein L10 [K02864]
  rplK (Mal4_41840): 50S ribosomal protein L11 [K02867]
  rplL (Mal4_41870): 50S ribosomal protein L7/L12 [K02935]
  rplM (Mal4_37200): 50S ribosomal protein L13 [K02871]
  rplN (Mal4_42050): 50S ribosomal protein L14 [K02874]
  Mal4_33940: hypothetical protein [K02876]
  rplO (Mal4_42130): 50S ribosomal protein L15 [K02876]
  rplP (Mal4_42020): 50S ribosomal protein L16 [K02878]
  rplQ (Mal4_42200): 50S ribosomal protein L17 [K02879]
  rplR (Mal4_42110): 50S ribosomal protein L18 [K02881]
  rplS (Mal4_10250): 50S ribosomal protein L19 [K02884]
  rplT (Mal4_14130): 50S ribosomal protein L20 [K02887]
  rplU (Mal4_41570): 50S ribosomal protein L21 [K02888]
  rplV (Mal4_42000): 50S ribosomal protein L22 [K02890]
  rplW (Mal4_41970): 50S ribosomal protein L23 [K02892]
  rplX (Mal4_42060): 50S ribosomal protein L24 [K02895]
  rplY (Mal4_14210): 50S ribosomal protein L25 [K02897]
  rpmA (Mal4_22880): 50S ribosomal protein L27 [K02899]
  rpmB (Mal4_35710): 50S ribosomal protein L28 [K02902]
  rpmC (Mal4_42030): 50S ribosomal protein L29 [K02904]
  rpmE2 (Mal4_57350): 50S ribosomal protein L31 type B [K02909]
  rpmF (Mal4_22500): 50S ribosomal protein L32 [K02911]
  rpmG2 (Mal4_33250): 50S ribosomal protein L33 2 [K02913]
  rpmG (Mal4_41800): 50S ribosomal protein L33 [K02913]
  rpmI (Mal4_14140): 50S ribosomal protein L35 [K02916]
  rpmJ (Mal4_42160): 50S ribosomal protein L36 [K02919]
